# Phytohormone action > strigolactone > biosynthesis > carotenoid cleavage dioxygenase (CCD7)

Organism: Oryza sativa ssp. indica
Source: MapMan bin assignment (PLAZA 5.0)

Genes assigned to this bin (1):
- OsR498G0409034300.01

Identifier: 11.9.1.2
Parent bin: Phytohormone action > strigolactone > biosynthesis
